Organism: Spirodela polyrhiza
Source: MapMan bin assignment (MapMan store resource 545)

Genes assigned to this bin (1):
- spipo21g0027700

MapMan bin: RNA processing > RNA export > TREX/THO ribonucleoparticle (RNP) trafficking complex > THO subcomplex > component THOC6
Identifier: 16.3.2.1.5
Parent bin: RNA processing > RNA export > TREX/THO ribonucleoparticle (RNP) trafficking complex > THO subcomplex
